Pathway: Propanoate metabolism - Afipia carboxidovorans OM4
KEGG pathway oco00640
Organism: Afipia carboxidovorans OM4 (Prokaryotes > Bacteria > Alphaproteobacteria > Afipia)
Projected from a reference pathway through KEGG orthologs, so not all of it need apply to this organism.
Class: Metabolism > Carbohydrate metabolism

[Reactions]
- Propenoyl-CoA <=> 3-Hydroxypropionyl-CoA. 3-Hydroxypropionyl-CoA <=> Propenoyl-CoA + H2O (R03045, EC 4.2.1.17). Catalysed by 3-hydroxyacyl-CoA dehydrogenase / enoyl-CoA hydratase / 3-hydroxybutyryl-CoA epimerase: fadJ (OCA4_c27440).
- 3-Oxopropanoate => Acetyl-CoA. 3-Oxopropanoate + CoA + NAD+ <=> Acetyl-CoA + CO2 + NADH + H+ (R00705, EC 1.2.1.18, 1.2.1.27). Catalysed by malonate-semialdehyde dehydrogenase (acetylating) / methylmalonate-semialdehyde dehydrogenase: iolA (OCA4_c06320), mmsA (OCA4_c11920).
- 3-Oxopropanoate => Acetyl-CoA. 3-Oxopropanoate + CoA + NADP+ <=> Acetyl-CoA + CO2 + NADPH + H+ (R00706, EC 1.2.1.18). Catalysed by malonate-semialdehyde dehydrogenase (acetylating) / methylmalonate-semialdehyde dehydrogenase: iolA, mmsA.
- (S)-Methylmalonyl-CoA <=> (R)-Methylmalonyl-CoA. (R)-Methylmalonyl-CoA <=> (S)-Methylmalonyl-CoA (R02765, EC 5.1.99.1). Catalysed by methylmalonyl-CoA/ethylmalonyl-CoA epimerase: OCA4_c20810.
- Oxaloacetate + Propanoyl-CoA <=> 2-Methylcitrate. 2-Methylcitrate + CoA <=> Propanoyl-CoA + Oxaloacetate + H2O (R00931, EC 2.3.3.5). Catalysed by 2-methylcitrate synthase: prpC (OCA4_c10230).
- 2-Methylcitrate => (Z)-But-2-ene-1,2,3-tricarboxylate. 2-Methylcitrate <=> (Z)-But-2-ene-1,2,3-tricarboxylate + H2O (R04424, EC 4.2.1.79). Catalysed by 2-methylcitrate dehydratase: prpD2 (OCA4_c10220).
- (Z)-But-2-ene-1,2,3-tricarboxylate <=> (2S,3R)-3-Hydroxybutane-1,2,3-tricarboxylate. (2S,3R)-3-Hydroxybutane-1,2,3-tricarboxylate <=> (Z)-But-2-ene-1,2,3-tricarboxylate + H2O (R04425, EC 4.2.1.99). Catalysed by aconitate hydratase A / 2-methylisocitrate dehydratase: acnA (OCA4_c33210).
- (2S,3R)-3-Hydroxybutane-1,2,3-tricarboxylate <=> Succinate. (2S,3R)-3-Hydroxybutane-1,2,3-tricarboxylate <=> Pyruvate + Succinate (R00409, EC 4.1.3.30). Catalysed by isocitrate/methylisocitrate lyase: aceA (OCA4_c10710); methylisocitrate lyase: prpB (OCA4_c10240).
- Propanoyl-CoA <=> Propionyladenylate. Propionyladenylate + CoA <=> AMP + Propanoyl-CoA (R00926, EC 6.2.1.1). Catalysed by acetyl-CoA synthetase: acsA (OCA4_c01950).
- Propionyladenylate <=> Propanoate. ATP + Propanoate <=> Diphosphate + Propionyladenylate (R01354, EC 6.2.1.1). Catalysed by acetyl-CoA synthetase: acsA.
- Propanoyl phosphate <=> Propanoyl-CoA. Propanoyl-CoA + Orthophosphate <=> Propanoyl phosphate + CoA (R00921, EC 2.3.1.8). Catalysed by phosphate acetyltransferase: OCA4_c13270, pta (OCA4_c30340).
- Enzyme N6-(dihydrolipoyl)lysine => Enzyme N6-(lipoyl)lysine. Enzyme N6-(dihydrolipoyl)lysine + NAD+ <=> Enzyme N6-(lipoyl)lysine + NADH + H+ (R07618, EC 1.8.1.4). Catalysed by dihydrolipoyl dehydrogenase: lpd1 (OCA4_c17520), lpd2 (OCA4_c33070).
- Propanoate <=> Propanoyl phosphate. ATP + Propanoate <=> ADP + Propanoyl phosphate (R01353, EC 2.7.2.1). Catalysed by acetate kinase: ackA (OCA4_c30330).
- Propenoyl-CoA => Propanoyl-CoA. Propanoyl-CoA + NADP+ <=> Propenoyl-CoA + NADPH + H+ (R00919, EC 1.3.1.-). Catalysed by acrylyl-CoA reductase (NADPH): yhdH (OCA4_c11430).
- 3-Oxopropanoate <=> beta-Alanine. L-Alanine + 3-Oxopropanoate <=> Pyruvate + beta-Alanine (R00907, EC 2.6.1.18). Catalysed by beta-alanine--pyruvate transaminase: OCA4_c08860.
- Acetyl-CoA => Malonyl-CoA. ATP + Acetyl-CoA + HCO3- <=> ADP + Orthophosphate + Malonyl-CoA (R00742, EC 6.4.1.2). Catalysed by acetyl-CoA carboxylase, biotin carboxylase subunit: OCA4_c20440; acetyl-CoA carboxylase carboxyl transferase subunit alpha: accA (OCA4_c04290); acetyl-CoA carboxylase carboxyl transferase subunit beta: accD (OCA4_c00550); acetyl-CoA carboxylase biotin carboxyl carrier protein: OCA4_c20430.
- Malonyl-CoA => Acetyl-CoA. Malonyl-CoA <=> Acetyl-CoA + CO2 (R00233, EC 4.1.1.9). Catalysed by malonyl-CoA decarboxylase: OCA4_c00070, OCA4_c12700.
- (S)-Methylmalonate semialdehyde => Propanoyl-CoA. (S)-Methylmalonate semialdehyde + CoA + NAD+ <=> Propanoyl-CoA + CO2 + NADH + H+ (R00935, EC 1.2.1.27). Catalysed by malonate-semialdehyde dehydrogenase (acetylating) / methylmalonate-semialdehyde dehydrogenase: iolA, mmsA.
- Succinate <=> Succinyl-CoA. ATP + Succinate + CoA <=> ADP + Orthophosphate + Succinyl-CoA (R00405, EC 6.2.1.5). Catalysed by succinyl-CoA synthetase alpha subunit: sucD2 (OCA4_c13360), sucD3 (OCA4_c14960), sucD4 (OCA4_c15060); succinyl-CoA synthetase beta subunit: sucC1 (OCA4_c13350), sucC2 (OCA4_c14950), sucC3 (OCA4_c15070).

[Compounds on the reference map, across all species]
Acetyl-CoA; Succinate; Thiamin diphosphate; Malonyl-CoA; Succinyl-CoA; beta-Alanine; Propanoyl-CoA; 2-Oxobutanoate; Glycerone phosphate; Propanoate; (S)-Lactate; 3-Oxopropanoate; (S)-Lactaldehyde; Propanal; Acrylic acid; Methylglyoxal; Propane-1,2-diol; (S)-Methylmalonyl-CoA; Propynoate; Lactoyl-CoA; Propenoyl-CoA; 3-Hydroxypropanoate; (R)-Methylmalonyl-CoA; Methylmalonate; 2-Methylcitrate; beta-Alanyl-CoA; Propanoyl phosphate; (Z)-But-2-ene-1,2,3-tricarboxylate; (2S,3R)-3-Hydroxybutane-1,2,3-tricarboxylate; Hydroxyacetone; 3-Hydroxypropionyl-CoA; Propane-1-ol; Propionyladenylate; 2-Hydroxybutanoic acid; 3-Oxopropionyl-CoA; (S)-Methylmalonate semialdehyde; Enzyme N6-(lipoyl)lysine; Enzyme N6-(dihydrolipoyl)lysine; 2-(alpha-Hydroxypropyl)thiamine diphosphate; Enzyme N6-(S-propyldihydrolipoyl)lysine; 2-Methyl-trans-aconitate

[Modules complete in this genome]
- Methylcitrate cycle (M00982)

[Related pathways]
- Glycolysis / Gluconeogenesis; Citrate cycle (TCA cycle); Glycine, serine and threonine metabolism; Cysteine and methionine metabolism; Valine, leucine and isoleucine degradation; beta-Alanine metabolism; Pyruvate metabolism; C5-Branched dibasic acid metabolism; Pantothenate and CoA biosynthesis
